Organism: Hyalangium minutum. Proteins placed by automatic annotation (unreviewed entries).

Member: dTDP-4-dehydrorhamnose 3,5-epimerase (EC 5.1.3.13). Genes: DB31_0827 (A0A085WF91)
  dTDP-4-dehydro-6-deoxy-alpha-D-glucose = dTDP-4-dehydro-beta-L-rhamnose [RHEA:16969]
Member: dTDP-4-dehydrorhamnose reductase (EC 1.1.1.133). Genes: DB31_0829 (A0A085WF93)
  dTDP-beta-L-rhamnose + NADP(+) = dTDP-4-dehydro-beta-L-rhamnose + NADPH + H(+) [RHEA:21796]

Pathway: dTDP-L-rhamnose biosynthesis (carbohydrate biosynthesis) in Hyalangium minutum.
